ZNF792: predicted functional interactions
Reactome functional interaction network. Organism: Homo sapiens.

- ZNF792 has a predicted functional interaction (classifier score) with BACH2 (0.91), CCNC (0.91), VEZF1 (0.89), ZBTB24 (0.96), ZBTB48 (0.89), ZNF101 (0.89), ZNF142 (0.89), ZNF250 (0.93), ZNF275 (0.96), ZNF286A (0.93), ZNF404 (0.89), ZNF408 (0.96), ZNF416 (0.89), ZNF425 (0.89), ZNF433 (0.91), ZNF44 (0.89), ZNF441 (0.89), ZNF442 (0.89), ZNF443 (0.89), ZNF473 (0.96), ZNF48 (0.96), ZNF497 (0.96), ZNF517 (0.91), ZNF549 (0.89), ZNF550 (0.89), ZNF552 (0.96), ZNF563 (0.89), ZNF57 (0.89), ZNF581 (0.96), ZNF625 (0.89), ZNF627 (0.89), ZNF648 (0.96), ZNF655 (0.94), ZNF668 (0.93), ZNF679 (0.90), ZNF687 (0.89), ZNF700 (0.89), ZNF709 (0.89), ZNF71 (0.93), ZNF774 (0.89), ZNF775 (0.89), ZNF791 (0.89), ZNF799 (0.89), ZNF800 (0.89), ZNF823 (0.89), ZNF835 (0.93), ZNF837 (0.96), ZNF844 (0.89).